One subsystem of EMBL GEMs Fictibacillus gelatini DSM 15865, a genome-scale metabolic model of Fictibacillus gelatini DSM 15865: 12 reactions and 14 genes.
The model file names no subsystems; reactions are grouped by the subsystem or pathway that their identifiers have in BiGG, VMH, KEGG or MetaCyc, so a group may be only a fragment of its pathway.

1. 2-dehydro-3-deoxy-phosphogluconate aldolase, EC 4.1.2.55
   2-Dehydro-3-deoxy-D-gluconate 6-phosphate → Glyceraldehyde 3-phosphate + Pyruvate  (cytosol)
   Genes: WP_026677403.1 or WP_026678968.1

2. Transaldolase, EC 2.2.1.2
   Glyceraldehyde 3-phosphate + Sedoheptulose 7-phosphate ⇌ D-Erythrose 4-phosphate + D-Fructose 6-phosphate  (cytosol)
   Genes: WP_026677251.1

3. Sedoheptulose 1,7-bisphosphate D-glyceraldehyde-3-phosphate-lyase, EC 4.1.2.13
   Sedoheptulose 1,7-bisphosphate ⇌ Dihydroxyacetone phosphate + D-Erythrose 4-phosphate  (cytosol)
   Genes: WP_026677022.1

4. Transketolase, EC 2.2.1.1
   D-Erythrose 4-phosphate + D-Xylulose 5-phosphate ⇌ D-Fructose 6-phosphate + Glyceraldehyde 3-phosphate  (cytosol)
   Genes: WP_026675784.1 or (WP_026677002.1 and WP_026677003.1)

5. Transketolase, EC 2.2.1.1
   Alpha-D-Ribose 5-phosphate + D-Xylulose 5-phosphate ⇌ Glyceraldehyde 3-phosphate + Sedoheptulose 7-phosphate  (cytosol)
   Genes: WP_026675784.1 or (WP_026677002.1 and WP_026677003.1)

6. Phosphofructokinase (s7p), EC 2.7.1.11
   ATP + Sedoheptulose 7-phosphate → ADP + H+ + Sedoheptulose 1,7-bisphosphate  (cytosol)
   Genes: WP_026677947.1

7. Glucose 6-phosphate dehydrogenase, EC 1.1.1.49
   D-Glucose 6-phosphate + NADP+ ⇌ 6-phospho-D-glucono-1,5-lactone + H+ + NADPH  (cytosol)
   Genes: WP_026677734.1

8. 6-phosphogluconolactonase, EC 3.1.1.31
   6-phospho-D-glucono-1,5-lactone + H2O → 6-Phospho-D-gluconate + H+  (cytosol)
   Genes: WP_026678316.1

9. Phosphogluconate dehydrogenase, EC 1.1.1.44
   6-Phospho-D-gluconate + NADP+ → CO2 + NADPH + D-Ribulose 5-phosphate  (cytosol)
   Genes: WP_026677475.1

10. Ribulose 5-phosphate 3-epimerase, EC 5.1.3.1
   D-Ribulose 5-phosphate ⇌ D-Xylulose 5-phosphate  (cytosol)
   Genes: WP_026675915.1

11. Ribose-5-phosphate isomerase, EC 5.3.1.6
   Alpha-D-Ribose 5-phosphate ⇌ D-Ribulose 5-phosphate  (cytosol)
   Genes: WP_026677279.1

12. Glucose 6 phosphate isomerase, EC 5.3.1.9
   D-Glucose 6-phosphate ⇌ Beta D glucose 6 phosphate  (cytosol)
   Genes: WP_026676690.1

Subsystem: Pentose phosphate pathway